Exchange and demand reactions in Corynebacterium uterequi DSM 45634
Subsystem of EMBL GEMs Corynebacterium uterequi DSM 45634, a genome-scale metabolic model of Corynebacterium uterequi DSM 45634. It holds 135 reactions.

Boundary reactions, extracellular space, both ways: D-Glucose; H2O; H+; 2-Phosphoglycolate; L-Leucine; 4-Aminobenzoate; L-Alanine; Chloride; L-alanine-D-glutamate-meso-2,6-diaminoheptanedioate-D-alanine; 5-Methylthio-D-ribose; L-Arabinose; 4-Aminobutanoate; Acetaldehyde; N-Acetyl-D-glucosamine; Choline; N-Acetyl-D-mannosamine; Phosphate; Acetyl-cystine-bimane; Ammonium; 2-Oxoglutarate; L-Malate; D-Alanyl-D-alanine; D-Alanine; L-Glutamine; Glycine; L-Threonine; Cys-Gly; Maltose; Maltotriose; N-Acetyl-D-glucosamine(anhydrous)N-Acetylmuramic acid; D Arabinose; Fe3+; L-Lysine; L-Aspartate; Potassium; L-Proline; Beta-Alanine; Cellobiose; Bimane; Benzoate; Calcium; Choline sulfate; Magnesium; Mn2+; Co2+; Zinc; Succinate; Formate; Cold adapted KDO(2)-lipid (A); CO2; Cu2+; Cu+; O2; L-Glutamate; Cytidine; Decanoate (n-C10:0); Deoxycytidine; 2-Dehydro-3-deoxy-D-gluconate; Dihydroxyacetone; D-Lactate; Deoxyribose; D-Serine; Hexadecanoate (n-C16:0); Octadecenoate (n-C18:1); Formaldehyde; Fe2+; Enterochelin; Folate; D-Fructuronate; L-Fucose; Fumarate; D-Galactose; D-Gluconate; Beta-1,3/1,4-glucan (Barley, n=6, Glc beta1->3,4 Glc); Beta-1,3/1,4-glucan (Barley, n=4, Glc beta1->3,4 Glc); Glycerol 3-phosphate; D-Glyceraldehyde; Glycine betaine; Glycolate; Glycerol; Guanine; Hydrogen sulfide; Protoheme; L-Histidine; 4-Hydroxyphenylacetate; Hypoxanthine; Hexanoate (n-C6:0); L-Isoleucine; Myo-Inositol; Lactose; L-Lactate; Laminaribiose; Maltoheptaose; Two linked disacharide pentapeptide murein units (uncrosslinked, middle of chain); Two disacharide linked murein units, pentapeptide crosslinked tetrapeptide (A2pm->D-ala) (middle of chain); Two disacharide linked murein units, pentapeptide corsslinked tripeptide (A2pm->A2pm) (middle of chain); Three linked disacharide pentapeptide murein units (uncrosslinked, middle of chain); Three disacharide linked murein units (pentapeptide crosslinked tetrapeptide (A2pm->D-ala) tetrapeptide corsslinked tetrapeptide (A2pm->D-ala)) (middle of chain); L-Methionine; S-Methyl-L-methionine; Molybdate; Undecaprenyl-diphospho-N-acetylmuramoyl-(N-acetylglucosamine)-L-ala-D-glu-meso-2,6-diaminopimeloyl-D-ala-D-ala; Undecaprenyl diphosphate; Nicotinamide; Nitrite; Nitrate; Uridine; Undecaprenyl diphosphate galactose-rhamnose-mannose-abequose-acetyl; Octanoate (n-C8:0); Phthiocerol dimycocerosate A (Mtb); (R)-Pantothenate; Phosphonate; Putrescine; Pullulan (n=1200 repeat units, alpha-1,4 and alph-1,6 bounds); Sulfate; L-Valine; Raffinose; Spermidine; Urea; D-Ribose; Salmochelin-S4; D-Sorbitol; Shikimate; Sucrose; Thymidine; Trehalose; Uracil; Vanillin; Vanillate; Xylotriose; D-Xylose; Xylobiose.
Boundary reactions, cytosol, leaves the system: 4-Hydroxy-benzyl alcohol; Bis-molybdopterin guanine dinucleotide; Siroheme.